Ccdc148
Organism: Mus musculus (translated from human by orthology)
Identifier: Q6P5U8
Protein name: Coiled-coil domain-containing protein 148

Regulation collected from pathway and interaction resources:
- Ar (Androgen receptor) regulates transcription of Ccdc148 [HTRIdb; PMID 20610535]
- Foxp3 (Forkhead box protein P3) regulates transcription of Ccdc148 [HTRIdb; PMID 20554955]